EMBL GEMs Amphibacillus jilinensis Y1: Valine, leucine, and isoleucine metabolism
Organism: Amphibacillus jilinensis Y1
15 reactions and 12 genes.
The model file names no subsystems; reactions are grouped by the subsystem or pathway that their identifiers have in BiGG, VMH, KEGG or MetaCyc, so a group may be only a fragment of its pathway.

1. Acetolactate synthase (ACLS), EC 2.2.1.6
   H+ + 2 Pyruvate → (S)-2-Acetolactate + CO2  (cytosol)
   Genes: WP_017471288.1 or (WP_017471714.1 and WP_017471715.1)

2. Ketol-acid reductoisomerase (2,3-dihydroxy-3-methylbutanoate) (KARA1), EC 1.1.1.86
   (R)-2,3-Dihydroxy-3-methylbutanoate + NADP+ ⇌ (S)-2-Acetolactate + H+ + NADPH  (cytosol)
   Genes: WP_017471713.1

3. Dihydroxy-acid dehydratase (2,3-dihydroxy-3-methylbutanoate) (DHAD1), EC 4.2.1.9
   (R)-2,3-Dihydroxy-3-methylbutanoate → 3-Methyl-2-oxobutanoate + H2O  (cytosol)
   Genes: WP_017470503.1 or WP_017471716.1

4. 2-isopropylmalate synthase (IPPS), EC 2.3.3.13
   3-Methyl-2-oxobutanoate + Acetyl-CoA + H2O → 3-Carboxy-3-hydroxy-4-methylpentanoate + CoA + H+  (cytosol)
   Genes: WP_017471712.1

5. 2-isopropylmalate hydratase (IPPMIb), EC 4.2.1.33
   2-Isopropylmaleate + H2O ⇌ 3-Carboxy-3-hydroxy-4-methylpentanoate  (cytosol)
   Genes: WP_017471709.1 and WP_017471710.1

6. Valine transaminase (VALTA), EC 2.6.1.6
   2-Oxoglutarate + L-Valine ⇌ 3-Methyl-2-oxobutanoate + L-Glutamate  (cytosol)
   Genes: WP_017472098.1

7. Isoleucine transaminase (ILETA), EC 2.6.1.42
   2-Oxoglutarate + L-Isoleucine ⇌ (S)-3-Methyl-2-oxopentanoate + L-Glutamate  (cytosol)
   Genes: WP_017472098.1

8. Leucine transaminase (LEUTA), EC 2.6.1.67
   2-Oxoglutarate + L-Leucine ⇌ 4-Methyl-2-oxopentanoate + L-Glutamate  (cytosol)
   Genes: WP_017472098.1

9. 3-isopropylmalate dehydrogenase (IPMD), EC 1.1.1.85
   3-Carboxy-2-hydroxy-4-methylpentanoate + NAD+ → 3-Carboxy-4-methyl-2-oxopentanoate + H+ + NADH  (cytosol)
   Genes: WP_017471711.1

10. 2-Oxo-4-methyl-3-carboxypentanoate decarboxylation (OMCDC), EC 1.1.1.85
   3-Carboxy-4-methyl-2-oxopentanoate + H+ → 4-Methyl-2-oxopentanoate + CO2  (cytosol)
   Genes: none (spontaneous)

11. 3-isopropylmalate dehydratase (IPPMIa), EC 4.2.1.33
   3-Carboxy-2-hydroxy-4-methylpentanoate ⇌ 2-Isopropylmaleate + H2O  (cytosol)
   Genes: WP_017471709.1 and WP_017471710.1

12. L-threonine deaminase (THRD_L), EC 4.3.1.19
   L-Threonine → 2-Oxobutanoate + Ammonium  (cytosol)
   Genes: WP_017472103.1

13. 2-aceto-2-hydroxybutanoate synthase (ACHBS), EC 2.2.1.6
   2-Oxobutanoate + H+ + Pyruvate → (S)-2-Aceto-2-hydroxybutanoate + CO2  (cytosol)
   Genes: WP_017471714.1 and WP_017471715.1

14. Ketol-acid reductoisomerase (2-Acetolactate) (KARA2), EC 1.1.1.86
   (S)-2-Aceto-2-hydroxybutanoate + H+ + NADPH ⇌ (R)-2,3-Dihydroxy-3-methylpentanoate + NADP+  (cytosol)
   Genes: WP_017471713.1

15. Dihydroxy-acid dehydratase (2,3-dihydroxy-3-methylpentanoate) (DHAD2), EC 4.2.1.9
   (R)-2,3-Dihydroxy-3-methylpentanoate → (S)-3-Methyl-2-oxopentanoate + H2O  (cytosol)
   Genes: WP_017470503.1 or WP_017471716.1